# RNA processing > pre-RNA splicing > U2-type-intron-specific major spliceosome > U4/U6 small nuclear ribonucleoprotein particle (snRNP) > protein factor (PRPF3)

Organism: Lotus japonicus
Source: MapMan bin assignment (MapMan store resource 543)

Genes assigned to this bin (1):
- lotjagi5g1v0359600

Identifier: 16.1.1.3.1
Parent bin: RNA processing > pre-RNA splicing > U2-type-intron-specific major spliceosome > U4/U6 small nuclear ribonucleoprotein particle (snRNP)
